Exchange and demand reactions in Acholeplasma equifetale ATCC 29724
Subsystem of EMBL GEMs Acholeplasma equifetale ATCC 29724, a genome-scale metabolic model of Acholeplasma equifetale ATCC 29724. It holds 99 reactions.

Boundary reactions, extracellular space, both ways: (S)-Propane-1,2-diol; D-Glucose; H2O; H+; 2-Oxobutanoate; 2-Phosphoglycolate; L-Leucine; 4-Aminobenzoate; Chloride; Dextrin; L-Arabinose; L Arabinitol; Acetaldehyde; Acetate; Phosphate; Ammonium; Adenine; 2-Oxoglutarate; L-Asparagine; D-Alanine; L-Glutamine; L-Threonine; L-Arginine; AMP; Cys-Gly; Maltose; Maltotriose; Starch n=1200 repeat units (300 repeat units amylose, 900 repeat units amylopectin, corresponds to potatoe starch); Amylose (n=300 repeat units, alpha-1,4-glc); N-Acetyl-D-glucosamine(anhydrous)N-Acetylmuramic acid; D Arabinose; Fe3+; L-Lysine; Ornithine; L-Aspartate; Potassium; L-Proline; Benzoate; Calcium; 1,5-Diaminopentane; Magnesium; Mn2+; Co2+; Zinc; Succinate; Formate; CO2; Coenzyme A; Cytosine; Cu2+; O2; L-Glutamate; Deoxycytidine; Dodecanoate (n-C12:0); Deoxyribose; Ethanolamine; Fe2+; Enterochelin; Fe-enterobactin; Folate; D-Fructose; D-Glucose 1-phosphate; Glycerophosphoglycerol; D-Galactose; Galactitol; Reduced glutathione; Glycerol 3-phosphate; Glycogen (n=1500 repeat units) (glc alpha 1,4/6 glc); Oxidized glutathione; Hydrogen peroxide; Guanine; Hydrogen sulfide; Protoheme; L-Histidine; Hexanoate (n-C6:0); Indole 3 acetaldehyde; L-Isoleucine; Lactose; L-alanine-L-glutamate; Maltotetraose; D-Mannose 1-phosphate; L-Methionine; Undecaprenyl-diphospho-N-acetylmuramoyl-(N-acetylglucosamine)-L-ala-D-glu-meso-2,6-diaminopimeloyl-D-ala-D-ala; Nitrous oxide; Nicotinate; Nicotinamide; Nitric oxide; Putrescine; Pullulan (n=1200 repeat units, alpha-1,4 and alph-1,6 bounds); Sulfate; L-Tryptophan; L-Valine; Raffinose; Salmochelin-S4-Fe-III; Salmochelin-S4; Sucrose; Thiamin; Thymine.
Boundary reactions, cytosol, leaves the system: Heme O.